MapMan bin: Protein biosynthesis > ribosome biogenesis > small ribosomal subunit (SSU) > SSU processome > pre-40S ribosomal subunit nuclear assembly > assembly factor (UTP2/NOP14)
Species: Olea europaea
Database: MapMan bin assignment (PLAZA 5.0)
Identifier: 17.1.3.2.1.6
Parent bin: Protein biosynthesis > ribosome biogenesis > small ribosomal subunit (SSU) > SSU processome > pre-40S ribosomal subunit nuclear assembly

Genes assigned to this bin (3):
- Oeu019000.3
- Oeu048129.1
- Oeu063767.1
